Organism: Halpernia frigidisoli. Proteins placed by automatic annotation (unreviewed entries).

Sub-pathway: L-homocysteine from S-adenosyl-L-homocysteine
Step 1 of 1: adenosylhomocysteinase (EC 3.13.2.1). Genes: ahcY (SAMN05443292_1220, A0A1I3F8R8)
  S-adenosyl-L-homocysteine + H2O = L-homocysteine + adenosine [RHEA:21708]

Pathway: L-homocysteine biosynthesis (amino-acid biosynthesis) in Halpernia frigidisoli.
